S-adenosylmethioninamine biosynthesis in Halalkalibacter okhensis

Class: Amine and polyamine biosynthesis. Proteins placed by automatic annotation (unreviewed entries).

Sub-pathway: S-adenosylmethioninamine from S-adenosyl-L-methionine
Step 1 of 1: adenosylmethionine decarboxylase (EC 4.1.1.50). Genes: speD (LQ50_12700, A0A0B0IGD9), speH (LQ50_06520, A0A0B0IMY0)
  S-adenosyl-L-methionine + H(+) = S-adenosyl 3-(methylsulfanyl)propylamine + CO2 [RHEA:15981]
